Organism: Myceligenerans xiligouense. Proteins placed by automatic annotation (unreviewed entries).

Sub-pathway: UMP from uracil
Step 1 of 1: uracil phosphoribosyltransferase (EC 2.4.2.9). Genes: upp (EDD34_0216, A0A3N4Z0P5)
  UMP + diphosphate = 5-phospho-alpha-D-ribose 1-diphosphate + uracil [RHEA:13017]

Pathway: UMP biosynthesis via salvage pathway (pyrimidine metabolism) in Myceligenerans xiligouense.
